Selenocompound metabolism - Paenibacillus graminis
KEGG pathway pgm00450
Organism: Paenibacillus graminis (Prokaryotes > Bacteria > Bacilli > Paenibacillus)
Projected from a reference pathway through KEGG orthologs, so not all of it need apply to this organism.
Class: Metabolism > Metabolism of other amino acids

[Reactions]
  L-Selenocysteine => L-Alanine + Hydrogen selenide. L-Selenocysteine + Reduced acceptor <=> Hydrogen selenide + L-Alanine + Acceptor (R03599, EC 4.4.1.16). Catalysed by cysteine desulfurase / selenocysteine lyase: PGRAT_10300.
  L-Seryl-tRNA(Sec) + Selenophosphoric acid => L-Selenocysteinyl-tRNA(Sec). L-Seryl-tRNA(Sec) + Selenophosphoric acid <=> L-Selenocysteinyl-tRNA(Sec) + Orthophosphate (R08219, EC 2.9.1.1). Catalysed by L-seryl-tRNA(Ser) seleniumtransferase: PGRAT_28510.
  Selenate => Adenylyl selenate. ATP + Selenate <=> Diphosphate + Adenylyl selenate (R04929, EC 2.7.7.4). Catalysed by sulfate adenylyltransferase: sat (PGRAT_29160).
  L-Selenocysteine => L-Selenocystathionine. O-Phosphorylhomoserine + L-Selenocysteine <=> L-Selenocystathionine + Orthophosphate (R04944, EC 2.5.1.48). Catalysed by cystathionine gamma-synthase: PGRAT_09915.
  L-Selenocystathionine => Selenohomocysteine. L-Selenocystathionine + H2O <=> Selenohomocysteine + Ammonia + Pyruvate (R04941, EC 4.4.1.13). Catalysed by cysteine-S-conjugate beta-lyase: PGRAT_11515, PGRAT_12290.
  Selenohomocysteine => L-Selenomethionine. Selenohomocysteine + 5-Methyltetrahydropteroyltri-L-glutamate <=> L-Selenomethionine + Tetrahydropteroyltri-L-glutamate (R09365, EC 2.1.1.13, 2.1.1.14). Catalysed by 5-methyltetrahydrofolate--homocysteine methyltransferase: PGRAT_17410; 5-methyltetrahydropteroyltriglutamate--homocysteine methyltransferase: PGRAT_22110; methionine synthase / methylenetetrahydrofolate reductase (NADH): PGRAT_13475.
  L-Selenomethionine => Methaneselenol. L-Selenomethionine + H2O <=> Methaneselenol + Ammonia + 2-Oxobutanoate (R04770, EC 4.4.1.11). Catalysed by methionine-gamma-lyase: PGRAT_19635.
  L-Selenomethionine => Selenomethionyl-tRNA(Met). ATP + L-Selenomethionine + tRNA(Met) <=> AMP + Diphosphate + Selenomethionyl-tRNA(Met) (R04773, EC 6.1.1.10). Catalysed by methionyl-tRNA synthetase: PGRAT_21925.
  L-Selenocysteine => L-Selenocystathionine. O-Succinyl-L-homoserine + L-Selenocysteine <=> L-Selenocystathionine + Succinate (R04946, EC 2.5.1.48). Catalysed by cystathionine gamma-synthase: PGRAT_09915.
  Selenite => Hydrogen selenide. Hydrogen selenide + 3 NADP+ + 3 H2O <=> Selenite + 3 NADPH + 5 H+ (R03596, EC 1.8.1.9). Catalysed by thioredoxin reductase (NADPH): PGRAT_00825, PGRAT_03275, PGRAT_28440.
  Methylselenic acid => Methaneselenol. 2 NADPH + 2 H+ + Methylselenic acid <=> 2 NADP+ + 2 H2O + Methaneselenol (R09372, EC 1.8.1.9). Catalysed by thioredoxin reductase (NADPH): PGRAT_00825, PGRAT_03275, PGRAT_28440.
